# D-Amino acid metabolism - Streptomyces spongiicola
KEGG pathway sspo00470
Organism: Streptomyces spongiicola (Prokaryotes > Bacteria > Actinomycetota > Streptomyces)
Derived from the reference map by orthology, which does not show that the pathway is active here.
Class: Metabolism > Metabolism of other amino acids

[Reactions]
* D-Arginine => D-Ornithine. D-Arginine + H2O <=> D-Ornithine + Urea (R02458, EC 3.5.3.10). Catalysed by guanidinobutyrase / D-arginase: speB (DDQ41_07175).
* D-Alanine => D-Alanyl-D-alanine. ATP + 2 D-Alanine <=> ADP + Orthophosphate + D-Alanyl-D-alanine (R01150, EC 6.3.2.4). Catalysed by D-alanine-D-alanine ligase: DDQ41_20770.
* L-Aspartate <=> D-Aspartate (R00491, EC 5.1.1.13). Catalysed by aspartate racemase: DDQ41_20935.
* D-Glutamine => D-Glutamate. D-Glutamine + H2O <=> D-Glutamate + Ammonia (R01579, EC 3.5.1.2). Catalysed by glutaminase: DDQ41_18485; phosphoribosylformylglycinamidine synthase subunit PurQ / glutaminase: DDQ41_14755.
* D-Glutamate => UDP-N-acetylmuramoyl-L-alanyl-D-glutamate. ATP + UDP-N-acetylmuramoyl-L-alanine + D-Glutamate <=> ADP + Orthophosphate + UDP-N-acetylmuramoyl-L-alanyl-D-glutamate (R02783, EC 6.3.2.9). Catalysed by UDP-N-acetylmuramoylalanine--D-glutamate ligase: DDQ41_03060.
* N-Acetyl-D-glutamate <=> N-Acetyl-L-glutamate (R13097, EC 5.1.1.25). Catalysed by L-Ala-D/L-Glu epimerase / N-acetyl-D-glutamate racemase: DDQ41_19390, DDQ41_25870.
* L-Glutamate <=> D-Glutamate (R00260, EC 5.1.1.3). Catalysed by glutamate racemase: DDQ41_09975.
* LL-2,6-Diaminoheptanedioate <=> meso-2,6-Diaminoheptanedioate (R02735, EC 5.1.1.7). Catalysed by diaminopimelate epimerase: DDQ41_24380.
* meso-2,6-Diaminoheptanedioate => L-Lysine. meso-2,6-Diaminoheptanedioate <=> L-Lysine + CO2 (R00451, EC 4.1.1.20). Catalysed by diaminopimelate decarboxylase: DDQ41_00780, DDQ41_08965, DDQ41_09790, lysA (DDQ41_19820), DDQ41_28905.

[Compounds on the reference map, across all species]
Pyruvate; L-Glutamate; 2-Oxoglutarate; Oxaloacetate; Glycine; L-Alanine; L-Lysine; L-Aspartate; L-Arginine; L-Glutamine; L-Serine; L-Methionine; L-Ornithine; L-Phenylalanine; Acetaldehyde; L-Cysteine; D-Alanine; Putrescine; L-Histidine; L-Proline; Phenylpyruvate; L-Threonine; D-Glutamate; D-Aspartate; 5-Aminopentanoate; 2,5-Dioxopentanoate; D-Ornithine; N-Acetyl-L-glutamate; LL-2,6-Diaminoheptanedioate; meso-2,6-Diaminoheptanedioate; UDP-N-acetylmuramoyl-L-alanyl-D-glutamate; D-Lysine; D-Serine; D-Proline; D-Arginine; D-Cysteine; D-Glutamine; D-Threonine; D-Methionine; D-Alanyl-D-alanine; 5-Amino-2-oxopentanoic acid; Hydroxyproline; 4-Methylthio-2-oxobutanoic acid; Bacitracin; Cadaverine; D-Lombricine; 5-Oxo-D-proline; D-Phenylalanine; N-Phospho-D-lombricine; 6-Amino-2-oxohexanoate; 2-Amino-4-oxopentanoic acid; cis-4-Hydroxy-D-proline; 1-Pyrroline-2-carboxylate; 5-Guanidino-2-oxopentanoate; 5-D-Glutamyl-D-glutamyl-peptide; (2R,4S)-2,4-Diaminopentanoate; O-D-Alanyl-poly(ribitol phosphate); 1-Pyrroline-4-hydroxy-2-carboxylate; D-Alanyl-alanyl-poly(glycerolphosphate); (2R,5S)-2,5-Diaminohexanoate; N-Acetyl-D-phenylalanine; 2-Amino-5-oxohexanoate; Linatine; 2-Oxo-4-hydroxy-5-aminovalerate; Pyrrole-2-carboxylate; D-Histidine; Staphylopine; (2S)-2-Amino-4-{[(1R)-1-carboxy-2-(1H-imidazol-4-yl)ethyl]amino}butanoate; N-Acetyl-D-glutamate

[Related pathways]
* Glycolysis / Gluconeogenesis; Citrate cycle (TCA cycle); Alanine, aspartate and glutamate metabolism; Glycine, serine and threonine metabolism; Cysteine and methionine metabolism; Lysine biosynthesis; Lysine degradation; Arginine and proline metabolism; Histidine metabolism; Phenylalanine metabolism; Peptidoglycan biosynthesis; Pyruvate metabolism
